# Sulfur metabolism - Mucilaginibacter rubeus
KEGG pathway mrub00920
Organism: Mucilaginibacter rubeus (Prokaryotes > Bacteria > Bacteroidota > Mucilaginibacter)
Projected from a reference pathway through KEGG orthologs, so not all of it need apply to this organism.
Class: Metabolism > Energy metabolism

[Assimilatory sulfate reduction, sulfate => H2S (module M00176, complete in this genome)]
(1) Sulfate <=> Adenylyl sulfate. ATP + Sulfate <=> Diphosphate + Adenylyl sulfate (R00529, EC 2.7.7.4). Catalysed by sulfate adenylyltransferase subunit 1: cysN (DEO27_018730); sulfate adenylyltransferase subunit 2: cysD (DEO27_018725).
(2) Adenylyl sulfate => 3'-Phosphoadenylyl sulfate. ATP + Adenylyl sulfate <=> ADP + 3'-Phosphoadenylyl sulfate (R00509, EC 2.7.1.25). Catalysed by adenylylsulfate kinase: cysC (DEO27_018060), DEO27_019985.
(3) 3'-Phosphoadenylyl sulfate => Sulfite. Thioredoxin + 3'-Phosphoadenylyl sulfate <=> Thioredoxin disulfide + Sulfite + Adenosine 3',5'-bisphosphate (R02021, EC 1.8.4.8). Catalysed by phosphoadenosine phosphosulfate reductase: DEO27_010855.
(4) Sulfite <=> Hydrogen sulfide. Hydrogen sulfide + 6 Oxidized ferredoxin + 3 H2O <=> Sulfite + 6 Reduced ferredoxin + 6 H+ (R00859, EC 1.8.7.1). Catalysed by sulfite reductase (ferredoxin): DEO27_010840.

[Cysteine biosynthesis, serine => cysteine (module M00021, complete in this genome)]
(1) L-Serine => O-Acetyl-L-serine. L-Serine + Acetyl-CoA <=> O-Acetyl-L-serine + CoA (R00586, EC 2.3.1.30). Catalysed by serine O-acetyltransferase: DEO27_011730, DEO27_025145.
(2) O-Acetyl-L-serine + Hydrogen sulfide => L-Cysteine. O-Acetyl-L-serine + Hydrogen sulfide <=> L-Cysteine + Acetate (R00897, EC 2.5.1.47). Catalysed by cysteine synthase: DEO27_017270.

[Sulfur oxidation, tetrathionate intermediate (S4I) pathway, thiosulfate => sulfur + sulfate + thiosulfate (module M00984, partly present)]
(1) Thiosulfate => Tetrathionate. 2 Thiosulfate + Decylubiquinone <=> Tetrathionate + Decylubiquinol (R07177, EC 1.8.5.2). Catalysed by thiosulfate dehydrogenase (quinone) large subunit: DEO27_000655. Alternatively: 2 Thiosulfate + 2 Ferricytochrome c <=> Tetrathionate + 2 Ferrocytochrome c (R00029, EC 1.8.2.2). Catalysed by thiosulfate dehydrogenase: DEO27_012995.
(2) Tetrathionate => Sulfur + Thiosulfate + Sulfate. Reaction R13400. No gene is listed for this step.

[Further reactions]
* Thiosulfate => Sulfate. Thiosulfate + 5 H2O + 8 Ferricytochrome c <=> 2 Sulfate + 8 Ferrocytochrome c + 10 H+ (R10151). Catalysed by sulfane dehydrogenase subunit SoxC: soxC (DEO27_030730); S-disulfanyl-L-cysteine oxidoreductase SoxD: DEO27_030725.
* 3'-Phosphoadenylyl sulfate => Adenylyl sulfate. 3'-Phosphoadenylyl sulfate + H2O <=> Adenylyl sulfate + Orthophosphate (R00508, EC 3.1.3.7). Catalysed by bifunctional oligoribonuclease and PAP phosphatase NrnA: DEO27_022620.
* O-Succinyl-L-homoserine + Hydrogen sulfide => Succinate + L-Homocysteine. O-Succinyl-L-homoserine + Hydrogen sulfide <=> L-Homocysteine + Succinate (R01288, EC 2.5.1.48). Catalysed by cystathionine gamma-synthase: DEO27_010050.
* Thiosulfate => Sulfite. Thiosulfate + Cyanide ion <=> Sulfite + Thiocyanate (R01931, EC 2.8.1.1). Catalysed by thiosulfate/3-mercaptopyruvate sulfurtransferase: DEO27_001385.
* L-Homoserine => O-Succinyl-L-homoserine. Succinyl-CoA + L-Homoserine <=> CoA + O-Succinyl-L-homoserine (R01777, EC 2.3.1.46). Catalysed by homoserine O-acetyltransferase/O-succinyltransferase: metX (DEO27_010060).

[Modules complete in this genome]
* Cysteine biosynthesis, serine => cysteine (M00021)
* Assimilatory sulfate reduction, sulfate => H2S (M00176)
